Hexose metabolism in Haematobacter massiliensis

Class: Carbohydrate metabolism. Proteins placed by automatic annotation (unreviewed entries).

Member: aldose 1-epimerase (EC 5.1.3.3). Genes: CN97_13320 (A0A086Y8C3)
  alpha-D-glucose = beta-D-glucose [RHEA:10264]
